Riboflavin/FAD biosynthesis in Natranaeroarchaeum sulfidigenes AArc-S

Genome GCF_017094485.1 (Euryarchaeota); 8 of 12 orthologous groups present.

- gch3, Archaeal GTP cyclohydrolase III (COG2429; EC 3.5.4.29): AArcS_RS00260 (WP_238480026.1, 253 aa), AArcS_RS07130 (WP_238479792.1, 253 aa)
- ArfB, 2-amino-5-formylamino-6-ribosylaminopyrimidin-4-one 5'-monophosphate deformylase (COG1402; EC 3.5.1.102): AArcS_RS06310 (WP_238479634.1, 256 aa), AArcS_RS13640 (WP_238477972.1, 245 aa)
- RibD2, 5-amino-6-(5-phosphoribosylamino)uracil reductase (COG1985; EC 1.1.1.193): AArcS_RS07415 (WP_238479846.1, 225 aa)
- RibB, 3,4-dihydroxy-2-butanone 4-phosphate synthase (COG0108; EC 4.1.99.12): AArcS_RS01190 (WP_238478602.1, 235 aa)
- RibE, 6,7-dimethyl-8-ribityllumazine synthase (COG0054; EC 2.5.1.78): AArcS_RS09570 (WP_238477198.1, 136 aa)
- RibC, Riboflavin synthase (COG0307; EC 2.5.1.9): AArcS_RS13305 (WP_238477907.1, 196 aa)
- RifK, Archaeal riboflavin kinase (COG1339; EC 2.7.1.161): AArcS_RS01185 (WP_238478601.1, 234 aa)
- RibL, FAD synthase (COG0615; EC 2.7.7.2): AArcS_RS09550 (WP_238477194.1, 144 aa)
Not found in this genome: ribA (COG0807), RibD1 (COG0117), RibCA (COG1731), RibF1 (COG0196)
